# Secondary metabolism > phenolics > coumarin biosynthesis > coumarin synthase (COSY)

Organism: Pisum sativum
Source: MapMan bin assignment (PLAZA 5.0)

Genes assigned to this bin (1):
- Psat1g200120

Identifier: 9.2.3.1
Parent bin: Secondary metabolism > phenolics > coumarin biosynthesis
